# Protein export - Melaminivora suipulveris
KEGG pathway mela03060
Organism: Melaminivora suipulveris (Prokaryotes > Bacteria > Betaproteobacteria > Melaminivora)
Projected from a reference pathway through KEGG orthologs, so not all of it need apply to this organism.
Class: Genetic Information Processing > Folding, sorting and degradation

Genes
* C6568_07020: preprotein translocase subunit SecY [K03076]
* C6568_10560: preprotein translocase subunit SecE [K03073]
* C6568_13310: preprotein translocase subunit SecG [K03075]
* secD (C6568_10040): protein translocase subunit SecD [K03072]
* C6568_10035: protein translocase subunit SecF [K03074]
* C6568_10045: preprotein translocase subunit YajC [K03210]
* C6568_09335: membrane protein insertase YidC [K03217]
* C6568_04065: preprotein translocase subunit SecA [K03070; EC 7.4.2.8]
* C6568_12665: protein-export chaperone SecB [K03071]
* C6568_11995: signal recognition particle protein [K03106; EC 3.6.5.4]
* ffs (C6568_15855): signal recognition particle sRNA small type [K01983]
* C6568_12565: signal recognition particle-docking protein FtsY [K03110]
* arsA (C6568_16900): arsenical pump-driving ATPase [K01551; EC 7.3.2.7, 7.3.-.-]
* arsA (C6568_05775): arsenical pump-driving ATPase [K01551; EC 7.3.2.7, 7.3.-.-]
* C6568_04200: twin-arginine translocase subunit TatA [K03116]
* tatB (C6568_04195): twin-arginine translocase subunit TatB [K03117]
* tatC (C6568_04190): twin-arginine translocase subunit TatC [K03118]
* lepB (C6568_03135): signal peptidase I [K03100; EC 3.4.21.89]
* lspA (C6568_03660): signal peptidase II [K03101; EC 3.4.23.36]
* lspA (C6568_05595): signal peptidase II [K03101; EC 3.4.23.36]
